CTP biosynthesis via de novo pathway in Ignicoccus islandicus DSM 13165

Class: Pyrimidine metabolism. Proteins placed by automatic annotation (unreviewed entries).

Sub-pathway: CTP from UDP
Step 2 of 2: CTP synthase (glutamine hydrolyzing) (EC 6.3.4.2). Genes: pyrG (EYM_04870, A0A0U3G0F3)
  UTP + L-glutamine + ATP + H2O = CTP + L-glutamate + ADP + phosphate + 2 H(+) [RHEA:26426]
  L-glutamine + H2O = L-glutamate + NH4(+) [RHEA:15889]
  UTP + NH4(+) + ATP = CTP + ADP + phosphate + 2 H(+) [RHEA:16597]
